MapMan bin: RNA biosynthesis > transcriptional regulation > WRKY transcription factor activity > WRKY-regulatory transcriptional co-factor (VQ)
Species: Oropetium thomaeum
Database: MapMan bin assignment (PLAZA 5.0)
Identifier: 15.5.22.2
Parent bin: RNA biosynthesis > transcriptional regulation > WRKY transcription factor activity

Genes assigned to this bin (7):
Ot_Chr1_g20157, Ot_Chr1_g20211, Ot_Chr3_g12486, Ot_Chr3_g17964, Ot_Chr4_g08207, Ot_Chr4_gn35217, Ot_Chr5_g03559
